Glycogen biosynthesis in Alkalicoccus saliphilus

Class: Glycan biosynthesis. Proteins placed by automatic annotation (unreviewed entries).

Member: glucose-1-phosphate adenylyltransferase (EC 2.7.7.27). Genes: glgC (C6Y45_03905, A0A2T4U8R6)
  alpha-D-glucose 1-phosphate + ATP + H(+) = ADP-alpha-D-glucose + diphosphate [RHEA:12120]
Member: starch synthase (EC 2.4.1.21). Genes: glgA (C6Y45_03895, A0A2T4U8R5)
  [(1->4)-alpha-D-glucosyl](n) + ADP-alpha-D-glucose = [(1->4)-alpha-D-glucosyl](n+1) + ADP + H(+) [RHEA:18189]
Other members. Genes: glgB (C6Y45_03910, A0A2T4U8T2)
